Porphyrin and chlorophyll metabolism in Thalassovita mangrovi
Subsystem of 2692236.3 (emmamglass/ProbioticsAndWomensHealth), a genome-scale metabolic model of Thalassovita mangrovi. It holds 50 reactions and 58 genes.
The model file names no subsystems; reactions are grouped by the subsystem or pathway that their identifiers have in BiGG, VMH, KEGG or MetaCyc, so a group may be only a fragment of its pathway.
Identifiers like tgl:HFZ77_13585 are KEGG genes, often of other species, which seem to stand in for this genome's matching genes.

reaction | equation | compartment | EC | gene rule | PMID
precorrin-8X methylmutase | Cobalt-precorrin 8 <-> Cobyrinate + H+ | cytosol | 5.4.1.2, 5.4.99.60 | tgl:HFZ77_13585 or oni:Osc7112_1118 | -
Cobyrinate:L-Glutamine Amido-Ligase (Adp-Forming) | 2 H2O + 2 ATP + 2 L-Glutamine + Cobyrinate <-> 2 ADP + 2 Phosphate + 2 L-Glutamate + 2 H+ + Cob(II)yrinate diamide | cytosol | 6.3.5.11 | tgl:HFZ77_02975 | -
rxn06887 | 2 H2O + 2 ATP + 2 L-Glutamine + Hydrogenobyrinate <-> 2 ADP + 2 Phosphate + 2 L-Glutamate + 2 H+ + Hydrogenobyrinate diamide | cytosol | 6.3.5.9 | tgl:HFZ77_02975 | -
adenosylcobyric acid synthase (glutamine-hydrolysing) | 4 H2O + 4 ATP + 4 L-Glutamine + Adenosyl cobyrinate diamide <-> Adenosylcobyric acid + 4 ADP + 4 Phosphate + 4 L-Glutamate + 4 H+ | cytosol | 6.3.5.10 | tgl:HFZ77_17940 or dvn:HQ394_03735 | -
Adenosylcobinamide-Phosphate Synthase | (R)-1-Aminopropan-2-yl phosphate + Adenosylcobyric acid + ATP <-> Adenosyl cobinamide phosphate + ADP + Phosphate + H+ | cytosol | 6.3.1.10 | tgl:HFZ77_13555 or tgl:HFZ77_13560 | -
rxn04413 | GTP + Adenosyl cobinamide <-> GDP + H+ + Adenosyl cobinamide phosphate | cytosol | 2.7.1.156 | tgl:HFZ77_08610 | -
Adenosyl cobinamide phosphate guanyltransferase | GTP + Adenosyl cobinamide phosphate <-> Adenosylcobinamide-GDP + PPi | cytosol | 2.7.7.62 | tgl:HFZ77_08610 | -
Cobs | alpha-Ribazole + Adenosylcobinamide-GDP <-> H+ + GMP + Calomide | cytosol | 2.7.8.26 | tgl:HFZ77_18120 | -
Atp:Cob(I)Alamin Co-Beta-Adenosyltransferase | Cbl + ATP <-> Calomide + Triphosphate | cytosol | 2.5.1.17 | tgl:HFZ77_13505 or tto:Thethe_02117 or tgl:HFZ77_13290 | -
ATP:cobinamide Cobeta-adenosyltransferase | Cobinamide + ATP <-> Triphosphate + Adenosyl cobinamide | cytosol | 2.5.1.17 | tgl:HFZ77_13505 or tto:Thethe_02117 or tgl:HFZ77_13290 | -
ATP:cob(I)yrinic acid-a,c-diamide Cobeta-adenosyltransferase | Cob(I)yrinate diamide + ATP <-> Adenosyl cobyrinate diamide + Triphosphate | cytosol | 2.5.1.17 | tgl:HFZ77_13505 or tto:Thethe_02117 or tgl:HFZ77_13290 | -
adenosylcobyric acid:(R)-1-aminopropan-2-ol ligase (ADP-forming) | 1-Aminopropan-2-ol + ATP + Adenosylcobyric acid <-> Adenosyl cobinamide + ADP + Phosphate + H+ | cytosol | 6.3.1.10 | tgl:HFZ77_13555 or tgl:HFZ77_13560 | -
adenosylcobinamide amidohydrolase | 1-Aminopropan-2-ol + Adenosylcobyric acid <-> H2O + Adenosyl cobinamide | cytosol | 3.5.1.90 | pth:PTH_1477 | -
Adenosyl cobinamide kinase | Adenosyl cobinamide + ATP <-> Adenosyl cobinamide phosphate + ADP + H+ | cytosol | 2.7.1.156 | tgl:HFZ77_08610 | -
Hydrogenobyrinic-Acid-A,C-Diamide:Cobalt Cobalt-Ligase (Adp-Forming) | Co2+ + Hydrogenobyrinate diamide + H2O + ATP <-> Cob(II)yrinate diamide + ADP + Phosphate + 5 H+ | cytosol | 6.6.1.2 | tgl:HFZ77_05270 or tgl:HFZ77_13515 or mtp:Mthe_0878 or tgl:HFZ77_05015 | -
chlorophyllide-a:NADP+ oxidoreductase | Divinylprotochlorophyllide + NADPH + H+ <-> Protochlorophyllide + NADP | cytosol | 1.3.1.75 | sand:H3309_06380 | -
4VCR | Chlorophyllide + NADP <-> Divinyl chlorophyllide a + NADPH + H+ | cytosol | 1.3.1.75 | sand:H3309_06380 | -
(S)-4-Amino-5-oxopentanoate 4,5-aminomutase | L-Glutamate1-semialdehyde <-> 5-Aminolevulinate | cytosol | 5.4.3.8 | nfa:NFA_14400 or kal:KALB_8419 | -
5-Aminolevulinate hydro-lyase(adding 5-aminolevulinate and | 2 5-Aminolevulinate -> Porphobilinogen + 2 H2O + H+ | cytosol | 4.2.1.24 | tgl:HFZ77_02510 | -
(4-[2-carboxyethyl]-3-[carboxymethyl]pyrrol-2-yl)methyltransferase (hydrolysing) | H2O + 4 Porphobilinogen -> Hydroxymethylbilane + 4 NH3 | cytosol | 2.5.1.61, 4.3.1.8 | tgl:HFZ77_15820 | -
Hydroxymethylbilane hydro-lyase(cyclizing) | Hydroxymethylbilane <-> H2O + UroporphyrinogenIII | cytosol | 4.2.1.75 | tgl:HFZ77_11345 | -
Uroporphyrinogen Methyltransferase | UroporphyrinogenIII + 2 S-Adenosyl-L-methionine <-> 2 S-Adenosyl-homocysteine + H+ + Precorrin 2 | cytosol | 2.1.1.107 | malg:MALG_00890 or tgl:HFZ77_18780 or mgg:MPLG2_1787 or xct:J151_02316 or tgl:HFZ77_02970 or cpeg:CPELA_04345 | -
Precorrin 5 <=> Precorrin 6X | Precorrin 5 + H2O + S-Adenosyl-L-methionine <-> Precorrin 6A + S-Adenosyl-homocysteine + Acetate + 2 H+ | cytosol | 2.1.1.152 | mbry:B1812_16085 | -
S-Adenosyl-L-Methionine:Cobalt-Precorrin-5B (C1)-Methyltransferase | Cobalt-precorrin 5B + S-Adenosyl-L-methionine <-> Cobalt-precorrin 6 + S-Adenosyl-homocysteine + H+ | cytosol | 2.1.1.195 | pth:PTH_0951 or tgl:HFZ77_02965 or fpr:FP2_02770 | -
S-Adenosyl-L-methionine:precorrin-3B C17-methyltransferase | Precorrin 3B + S-Adenosyl-L-methionine <-> Precorrin 4 + S-Adenosyl-homocysteine + 2 H+ | cytosol | 2.1.1.131 | tgl:HFZ77_13650 | -
precorrin-3B C17-methyltransferase | Cobalt-precorrin 3 + S-Adenosyl-L-methionine <-> Cobalt-precorrin 4 + S-Adenosyl-homocysteine + H+ | cytosol | 2.1.1.131 | tgl:HFZ77_13650 | -
S-adenosyl-L-methionine:precorrin-4 C11 methyltransferase | S-Adenosyl-L-methionine + Precorrin 4 <-> Precorrin 5 + S-Adenosyl-homocysteine + H+ | cytosol | 2.1.1.133 | tgl:HFZ77_13655 | -
Precorrin-4 C11-Methyltransferase | S-Adenosyl-L-methionine + Cobalt-precorrin 4 <-> S-Adenosyl-homocysteine + Cobalt-precorrin 5 | cytosol | 2.1.1.133 | tgl:HFZ77_13655 | -
S-Adenosyl-L-methionine:precorrin-4 C20-methyltransferase | S-Adenosyl-L-methionine + Precorrin 2 <-> Precorrin 3A + S-Adenosyl-homocysteine + H+ | cytosol | 2.1.1.130 | tgl:HFZ77_13645 | -
S-adenosyl-L-methionine:cobalt-factor-II C20-methyltransferase | S-Adenosyl-L-methionine + Cobalt-precorrin 2 <-> Cobalt-factor III + S-Adenosyl-homocysteine + H+ | cytosol | 2.1.1.151 | tgl:HFZ77_13645 | -
S-Adenosyl-L-Methionine:1-Precorrin-6Y C5,15-Methyltransferase (C-12-Decarboxylating) | Precorrin 6B + 2 S-Adenosyl-L-methionine <-> Precorrin 8 + CO2 + 2 S-Adenosyl-homocysteine + 2 H+ | cytosol | 2.1.1.132 | tgl:HFZ77_13590 | -
Precorrin 8X 11,12-methylmutase | Precorrin 8 + 3 H+ <-> Hydrogenobyrinate | cytosol | 5.4.1.2, 5.4.99.61 | tgl:HFZ77_13585 or oni:Osc7112_1118 | -
Cobalt-Precorrin5A Hydrolase | Cobalt-precorrin 5 + H2O <-> H+ + Acetaldehyde + Cobalt-precorrin 5B | cytosol | 3.7.1.12 | tgl:HFZ77_13650 | -
precorrin-6A reductase | NADPH + 2 H+ + Cobalt-precorrin 6 <-> Cobalt-precorrin 6B + NADP | cytosol | 1.3.1.54 | tgl:HFZ77_02960 | -
precorrin-6Y:NADP+ oxidoreductase | Precorrin 6B + NADP <-> Precorrin 6A + NADPH + H+ | cytosol | 1.3.1.54 | tgl:HFZ77_02960 | -
S-Adenosyl-L-methionine:uroporphyrin-III C-methyltransferase | Precorrin 2 + NAD <-> Sirohydrochlorin + NADH + 2 H+ | cytosol | 1.3.1.76 | malg:MALG_00890 or tgl:HFZ77_18780 | -
Sirohydrochlorin Ferrochelatase | Fe2+ + Sirohydrochlorin <-> Siroheme + 2 H+ | cytosol | 4.99.1.4 | malg:MALG_00890 or tgl:HFZ77_18780 | -
Anaerobic Cobalt Chelatase | Co2+ + Sirohydrochlorin <-> Cobalt-precorrin 2 + 2 H+ | cytosol | 4.99.1.3 | tgl:HFZ77_13580 or kal:KALB_1452 | -
Uroporphyrinogen Iii Decarboxylase | 4 H+ + UroporphyrinogenIII -> 4 CO2 + CoproporphyrinogenIII | cytosol | 4.1.1.37 | tgl:HFZ77_15815 | -
Coproporphyrinogen-Iii:S-Adenosyl-L-Methionine Oxidoreductase(Decarboxylating) | CoproporphyrinogenIII + 2 S-Adenosyl-L-methionine <-> 2 L-Methionine + ProtoporphyrinogenIX + 2 5'-Deoxyadenosine + 2 CO2 | cytosol | 1.3.98.3, 1.3.99.22 | sti:Sthe_2394 or tgl:HFZ77_14770 | -
protoporphyrinogen IX:menaquinone oxidoreductase | ProtoporphyrinogenIX + 3 mql7 <-> Protoporphyrin + 3 Menaquinol | cytosol | 1.3.5.3 | rid:RIdsm_03382 | -
Magnesium-protoporphyrin IX chelatase | Mg + H2O + ATP + Protoporphyrin <-> Mg-protoporphyrin IX + ADP + Phosphate + 3 H+ | cytosol | 6.6.1.1 | paut:Pdca_14000 or mka:MK0192 or elq:Ga0102493_111846 | -
FCLT | Protoporphyrin + Fe2+ <-> Heme + 2 H+ | cytosol | 4.99.1.1 | tgl:HFZ77_11690 | -
Heme O Biosynthesis | Heme + H2O + Farnesyldiphosphate <-> hemeO + PPi + H+ | cytosol | 2.5.1.- | cof:FOZ74_09910 or tgl:HFZ77_07340 | -
Coproporphyrinogen Iii Oxidase | O2 + 2 H+ + CoproporphyrinogenIII -> 2 H2O + 2 CO2 + ProtoporphyrinogenIX | cytosol | 1.3.3.3 | tgl:HFZ77_14860 | -
3-vinylbacteriochlorophyllide-a:ferredoxin oxidoreductase | 2 H+ + Chlorophyllide + Reducedferredoxin <-> 2-deacetyl-2-vinyl bacteriochlorophyllide a + Oxidizedferredoxin | cytosol | - | mrd:Mrad2831_2818 | -
3-hydroxyethylbacteriochlorophyllide-a:ferredoxin oxidoreductase | 2-devinyl-2-hydroxyethylchlorophyllide a + 2 H+ + Reducedferredoxin <-> 3-Hydroxyethylbacteriochlorophyllide a + Oxidizedferredoxin | cytosol | - | mrd:Mrad2831_2818 | -
CobT | Dimethylbenzimidazole + Nicotinate ribonucleotide <-> H+ + Niacin + alpha-Ribazole 5'-phosphate | cytosol | 2.4.2.21 | tgl:HFZ77_18125 or bpl:BURPS1106A_1037 | -
alpha-ribazole 5-phosphate phosphatase | alpha-Ribazole 5'-phosphate + H2O -> alpha-Ribazole + Phosphate | cytosol | 3.1.3.73 | tgl:HFZ77_08615 or sdv:BN159_6099 or kre:GWK63_00375 or dew:DGWBC_1400 | -
RXN-10642 | UroporphyrinogenI + 4 H+ -> CoproporphyrinogenI + 4 CO2 | cytosol | 4.1.1.37 | tgl:HFZ77_15815 | -

Genes: tgl:HFZ77_13555, tgl:HFZ77_13560, mbry:B1812_16085, tgl:HFZ77_13585, oni:Osc7112_1118, sti:Sthe_2394, tgl:HFZ77_14770, tgl:HFZ77_05270, tgl:HFZ77_13515, mtp:Mthe_0878, tgl:HFZ77_05015, pth:PTH_1477, pth:PTH_0951, tgl:HFZ77_02965, fpr:FP2_02770, tgl:HFZ77_14860, tgl:HFZ77_13505, tto:Thethe_02117, tgl:HFZ77_13290, tgl:HFZ77_18120, sand:H3309_06380, rid:RIdsm_03382, nfa:NFA_14400, kal:KALB_8419, tgl:HFZ77_02975, paut:Pdca_14000, mka:MK0192, elq:Ga0102493_111846, mrd:Mrad2831_2818, tgl:HFZ77_13650, tgl:HFZ77_02510, malg:MALG_00890, tgl:HFZ77_18780, mgg:MPLG2_1787, xct:J151_02316, tgl:HFZ77_02970, cpeg:CPELA_04345, tgl:HFZ77_15820, tgl:HFZ77_08615, sdv:BN159_6099, kre:GWK63_00375, dew:DGWBC_1400, tgl:HFZ77_18125, bpl:BURPS1106A_1037, tgl:HFZ77_15815, cof:FOZ74_09910, tgl:HFZ77_07340, tgl:HFZ77_02960, tgl:HFZ77_13655, tgl:HFZ77_13580, kal:KALB_1452, tgl:HFZ77_13645, tgl:HFZ77_17940, dvn:HQ394_03735, tgl:HFZ77_08610, tgl:HFZ77_11690, tgl:HFZ77_11345, tgl:HFZ77_13590